# Solute transport > channels > MIP family > tonoplast intrinsic protein (TIP)

Organism: Marchantia polymorpha
Source: MapMan bin assignment (PLAZA 5.0)

Genes assigned to this bin (11):
Mapoly0135s0055, Mapoly0135s0053, Mapoly0223s0006, Mapoly0223s0005, Mapoly0223s0007, Mapoly0135s0056, Mapoly0223s0004, Mapoly0005s0187, Mapoly0005s0188, Mapoly0001s0424, Mapoly0135s0054

Identifier: 24.3.1.3
Parent bin: Solute transport > channels > MIP family
